Organism: Aspergillus saccharolyticus JOP 1030-1. Proteins placed by automatic annotation (unreviewed entries).

Sub-pathway: L-homocysteine from S-adenosyl-L-homocysteine
Step 1 of 1: adenosylhomocysteinase (EC 3.13.2.1). Genes: BP01DRAFT_338656 (A0A318ZHG0)
  S-adenosyl-L-homocysteine + H2O = L-homocysteine + adenosine [RHEA:21708]

Pathway: L-homocysteine biosynthesis (amino-acid biosynthesis) in Aspergillus saccharolyticus JOP 1030-1.
